Glycerophospholipid metabolism in Leptospira noumeaensis

Class: Membrane lipid metabolism. Proteins placed by automatic annotation (unreviewed entries).

Member: glycerol-3-phosphate dehydrogenase [NAD(P)(+)] (EC 1.1.1.94); glycerol-3-phosphate dehydrogenase (NAD(+)) (EC 1.1.1.8). Genes: gpsA (EHQ24_13135, A0A4R9I7S3)
  sn-glycerol 3-phosphate + NAD(+) = dihydroxyacetone phosphate + NADH + H(+) [RHEA:11092]
  sn-glycerol 3-phosphate + NADP(+) = dihydroxyacetone phosphate + NADPH + H(+) [RHEA:11096]
